Organism: Pontivivens ytuae MT2928, genome GCF_015679265.1 (Alphaproteobacteria); 15 of 15 orthologous groups of one pathway present.

- AccA, Acetyl-CoA carboxylase alpha subunit (COG0825; EC 6.4.1.2): I0K15_RS04630 (WP_196105368.1, 318 aa)
- AccB, Biotin carboxyl carrier protein (COG0511): I0K15_RS15935 (WP_196102474.1, 164 aa)
- AccC, Biotin carboxylase (COG0439; EC 6.3.4.14): I0K15_RS15930 (WP_196102473.1, 449 aa)
- AccD, Acetyl-CoA carboxylase beta subunit (COG0777; EC 6.4.1.2): I0K15_RS13810 (WP_196102089.1, 313 aa)
- FabD, Malonyl CoA-acyl carrier protein transacylase (COG0331; EC 2.3.1.39): I0K15_RS18635 (WP_196102978.1, 314 aa)
- FabH, 3-oxoacyl-[acyl-carrier-protein] synthase III (COG0332; EC 2.3.1.41;EC 2.3.1.180): I0K15_RS04580 (WP_196104230.1, 375 aa), I0K15_RS15305 (WP_196102367.1, 324 aa)
- FabG, 3-oxoacyl-[acyl-carrier-protein] reductase (COG1028; EC 1.1.1.100): I0K15_RS00180 (WP_196103440.1, 331 aa), I0K15_RS00620 (WP_196103525.1, 239 aa), I0K15_RS00640 (WP_196103529.1, 261 aa), I0K15_RS00955 (WP_196103591.1, 259 aa), I0K15_RS01400 (WP_196103675.1, 256 aa), I0K15_RS01515 (WP_196103696.1, 262 aa), I0K15_RS01710 (WP_230374235.1, 322 aa), I0K15_RS01715 (WP_196103733.1, 307 aa), I0K15_RS01885 (WP_196103766.1, 249 aa), I0K15_RS02560 (WP_196103890.1, 221 aa), I0K15_RS04320 (WP_196104184.1, 243 aa), I0K15_RS04715 (WP_196104253.1, 240 aa), I0K15_RS05560 (WP_196104406.1, 252 aa), I0K15_RS05845 (WP_196104462.1, 255 aa), I0K15_RS07425 (WP_230374330.1, 292 aa), I0K15_RS08380 (WP_230374352.1, 242 aa), I0K15_RS10145 (WP_196105307.1, 256 aa), I0K15_RS10970 (WP_196101562.1, 246 aa), I0K15_RS11460 (WP_196101657.1, 256 aa), I0K15_RS11535 (WP_196101672.1, 251 aa), I0K15_RS12685 (WP_230374111.1, 254 aa), I0K15_RS13005 (WP_196101938.1, 273 aa), I0K15_RS13010 (WP_196101939.1, 252 aa), I0K15_RS13370 (WP_196102008.1, 254 aa), I0K15_RS13820 (WP_196102091.1, 267 aa), I0K15_RS14005 (WP_196102126.1, 257 aa), I0K15_RS16430 (WP_196102567.1, 244 aa), I0K15_RS18115 (WP_196105522.1, 254 aa), I0K15_RS18640 (WP_196102979.1, 245 aa), I0K15_RS20485 (WP_196103326.1, 244 aa)
- FabA, 3-hydroxymyristoyl/3-hydroxydecanoyl-[acyl carrier protein] dehydratase (COG0764; EC 4.2.1.59): I0K15_RS05525 (WP_196104399.1, 169 aa), I0K15_RS19810 (WP_196103196.1, 157 aa)
- FabI, Enoyl-[acyl-carrier-protein] reductase (COG0623; EC 1.3.1.9): I0K15_RS01770 (WP_196103743.1, 278 aa), I0K15_RS05510 (WP_196104396.1, 262 aa), I0K15_RS07110 (WP_230374325.1, 260 aa)
- FabB, 3-oxoacyl-[acyl-carrier-protein] synthase (COG0304; EC 2.3.1.41): I0K15_RS01960 (WP_196103780.1, 403 aa), I0K15_RS05520 (WP_196104398.1, 409 aa), I0K15_RS10050 (WP_196105292.1, 319 aa), I0K15_RS18650 (WP_196102981.1, 417 aa)
- PaaJ, Acetyl-CoA acetyltransferase (COG0183; EC 2.3.1.9): I0K15_RS00885 (WP_196103578.1, 403 aa), I0K15_RS01355 (WP_196103668.1, 390 aa), I0K15_RS03900 (WP_196104122.1, 392 aa), I0K15_RS04510 (WP_196104218.1, 392 aa), I0K15_RS04710 (WP_196104252.1, 391 aa), I0K15_RS14780 (WP_196102267.1, 399 aa)
- FadB, 3-hydroxyacyl-CoA dehydrogenase (COG1250; EC 1.1.1.35): I0K15_RS00510 (WP_196103505.1, 291 aa), I0K15_RS00905 (WP_196103581.1, 735 aa), I0K15_RS11330 (WP_196101631.1, 693 aa)
- CaiD, Enoyl-CoA hydratase/carnithine racemase (COG1024; EC 4.2.1.17;EC 4.2.1.149): I0K15_RS00905 (WP_196103581.1, 735 aa), I0K15_RS05985 (WP_196104485.1, 260 aa), I0K15_RS06800 (WP_196104636.1, 241 aa), I0K15_RS07290 (WP_196104754.1, 264 aa), I0K15_RS08510 (WP_196105012.1, 258 aa), I0K15_RS10545 (WP_196101483.1, 342 aa), I0K15_RS11330 (WP_196101631.1, 693 aa), I0K15_RS15840 (WP_196102456.1, 267 aa), I0K15_RS17495 (WP_196102763.1, 263 aa), I0K15_RS17910 (WP_196102842.1, 258 aa)
- CaiA, Acyl-CoA dehydrogenase (COG1960; EC 1.3.99.-): I0K15_RS00865 (WP_196103574.1, 591 aa), I0K15_RS00870 (WP_196103575.1, 384 aa), I0K15_RS01150 (WP_196103629.1, 541 aa), I0K15_RS01375 (WP_196103670.1, 376 aa), I0K15_RS03905 (WP_196104123.1, 393 aa), I0K15_RS03910 (WP_196104124.1, 342 aa), I0K15_RS05890 (WP_230374388.1, 368 aa), I0K15_RS07350 (WP_196104774.1, 387 aa), I0K15_RS08565 (WP_196105019.1, 571 aa), I0K15_RS10540 (WP_196101482.1, 382 aa), I0K15_RS10555 (WP_196101485.1, 404 aa), I0K15_RS12520 (WP_196101845.1, 576 aa), I0K15_RS17770 (WP_196102814.1, 411 aa)
- AcpP, Acyl carrier protein (COG0236): I0K15_RS01965 (WP_196103781.1, 88 aa), I0K15_RS10040 (WP_196105290.1, 94 aa), I0K15_RS18645 (WP_196102980.1, 77 aa)

Pathway or system: Fatty acids biosynthesis.
